Organism: Pseudaestuariivita atlantica. Proteins placed by automatic annotation (unreviewed entries).

Other members. Genes: ATO11_00220 (A0A0L1JTL8)

Pathway: nitrate reduction (assimilation) (nitrogen metabolism) in Pseudaestuariivita atlantica.
